Organism: Mus musculus (translated from human by orthology)
Evidence: text mining, prediction, high-throughput screens or automatic expansion of pathway diagrams; not curated as such by hand

Text-mined or predicted regulation:
1. Transcription factors without a cited paper, each regulates transcription of [this gene product]: Arid3a, Atf3, Fosl1, Foxj2, Gtf2b, Mef2a, Nfatc1, Nfe2, Nr4a1, Pknox1, Srf, Vdr, Znf318 [ReMap, DoRothEA confidence D]; Cebpa, Ctcf, E2f1, E2f4, Egr1, Esr1, Ets1, Gata2, Gata3, Hnf4a, Prdm14, Runx1, Sox2, Stat1, Tal1, Tfap2c [PAZAR, DoRothEA confidence D]; Fos [JASPAR, PAZAR, ReMap, DoRothEA confidence B]; Foxa1, Tp53 [JASPAR, PAZAR, DoRothEA confidence C]; Foxo1 [ARACNe-GTEx, ReMap, DoRothEA confidence C]; Foxp1 [PAZAR, ReMap, DoRothEA confidence B]; Jun [HOCOMOCO, ReMap, DoRothEA confidence C]; Jund [HOCOMOCO, JASPAR, ReMap, DoRothEA confidence C]; Mitf [HOCOMOCO, PAZAR, DoRothEA confidence C]

Target: Gbe1
Identifier: Q9D6Y9
Protein name: 1,4-alpha-glucan-branching enzyme